Photosynthesis > photophosphorylation > chlororespiration > NADH dehydrogenase-like (NDH) complex > membrane subcomplex M > component NdhE
Lolium perenne, MapMan bin assignment (PLAZA 5.0)

Identifier: 1.1.8.1.1.5
Parent bin: Photosynthesis > photophosphorylation > chlororespiration > NADH dehydrogenase-like (NDH) complex > membrane subcomplex M

Genes assigned to this bin (6):
V3.Lp_scaffold_5331G2, V3.Lp_chr7_0.1G1218, V3.Lp_scaffold_4807G12, V3.Lp_scaffold_891G8, V3.Lp_chr7_0.1G1238, V3.Lp_scaffold_4559G16
